Organism: Oryza brachyantha
Source: MapMan bin assignment (PLAZA 5.0)

Component RanBPM/GID1 (1):
- LOC102721522 (ran-binding protein M homolog)

Ligase component GID2 (1):
LOC102712178

Component GID3 (1):
- LOC102703249 (ubiquitin-conjugating enzyme E2 4)

Component GID4/GID10 (1):
- OB01G12880

Component GID5 (1):
OB11G25650

Deubiquitinase component (1):
LOC102711307

Component GID7 (2):
LOC102708493 LOC102715240

Component GID8 (1):
OB03G19860

Component GID9 (1):
- OB05G13900

MapMan bin: Protein homeostasis > ubiquitin-proteasome system > N-degron pathways > Pro/N-degron pathway > GID ubiquitination complex
Identifier: 19.2.1.3.1
Parent bin: Protein homeostasis > ubiquitin-proteasome system > N-degron pathways > Pro/N-degron pathway
Child terms with annotated genes: Protein homeostasis > ubiquitin-proteasome system > N-degron pathways > Pro/N-degron pathway > GID ubiquitination complex > component RanBPM/GID1 (1); Protein homeostasis > ubiquitin-proteasome system > N-degron pathways > Pro/N-degron pathway > GID ubiquitination complex > ubiquitin ligase component GID2 (1); Protein homeostasis > ubiquitin-proteasome system > N-degron pathways > Pro/N-degron pathway > GID ubiquitination complex > ubiquitin-conjugating component GID3 (1); Protein homeostasis > ubiquitin-proteasome system > N-degron pathways > Pro/N-degron pathway > GID ubiquitination complex > N-recognin component GID4/GID10 (1); Protein homeostasis > ubiquitin-proteasome system > N-degron pathways > Pro/N-degron pathway > GID ubiquitination complex > component GID5 (1); Protein homeostasis > ubiquitin-proteasome system > N-degron pathways > Pro/N-degron pathway > GID ubiquitination complex > deubiquitinase component (GID6/UBP14) (1); Protein homeostasis > ubiquitin-proteasome system > N-degron pathways > Pro/N-degron pathway > GID ubiquitination complex > component GID7 (2); Protein homeostasis > ubiquitin-proteasome system > N-degron pathways > Pro/N-degron pathway > GID ubiquitination complex > component GID8 (1); Protein homeostasis > ubiquitin-proteasome system > N-degron pathways > Pro/N-degron pathway > GID ubiquitination complex > component GID9 (1)
